MapMan bin: Protein modification > hydroxylation
Species: Cardamine hirsuta
Database: MapMan bin assignment (PLAZA 5.0)
Identifier: 18.9
Parent bin: Protein modification
Child terms with annotated genes: Protein modification > hydroxylation > prolyl hydroxylase (12)

Protein modification > hydroxylation > prolyl hydroxylase (12):
CARHR020760 CARHR080800 CARHR108010 CARHR114440 CARHR194120 CARHR233020 CARHR242000 CARHR244180 CARHR244200 CARHR281690 CARHR292460 CARHR292470
